Amino sugar and nucleotide sugar metabolism - Limnobaculum parvum
KEGG pathway lpv00520
Organism: Limnobaculum parvum (Prokaryotes > Bacteria > Enterobacteria > Limnobaculum)
Projected from a reference pathway through KEGG orthologs, so not all of it need apply to this organism.
Class: Metabolism > Glycan biosynthesis and metabolism

[UDP-MurNAc biosynthesis, Fru-6P => UDP-MurNAc (module M00995, complete in this genome)]
(1) D-Fructose 6-phosphate => D-Glucosamine 6-phosphate. L-Glutamine + D-Fructose 6-phosphate <=> L-Glutamate + D-Glucosamine 6-phosphate (R00768, EC 2.6.1.16). Catalysed by glutamine---fructose-6-phosphate transaminase (isomerizing): glmS (HYN51_09965).
(2) D-Glucosamine 6-phosphate <=> alpha-D-Glucosamine 1-phosphate. alpha-D-Glucosamine 1-phosphate <=> D-Glucosamine 6-phosphate (R02060, EC 5.4.2.10). Catalysed by phosphoglucosamine mutase: HYN51_12170.
(3) alpha-D-Glucosamine 1-phosphate => N-Acetyl-alpha-D-glucosamine 1-phosphate. Acetyl-CoA + alpha-D-Glucosamine 1-phosphate <=> CoA + N-Acetyl-alpha-D-glucosamine 1-phosphate (R05332, EC 2.3.1.157). Catalysed by bifunctional UDP-N-acetylglucosamine pyrophosphorylase / glucosamine-1-phosphate N-acetyltransferase: glmU (HYN51_09970).
(4) N-Acetyl-alpha-D-glucosamine 1-phosphate => UDP-N-acetyl-alpha-D-glucosamine. UTP + N-Acetyl-alpha-D-glucosamine 1-phosphate <=> Diphosphate + UDP-N-acetyl-alpha-D-glucosamine (R00416, EC 2.7.7.23). Catalysed by bifunctional UDP-N-acetylglucosamine pyrophosphorylase / glucosamine-1-phosphate N-acetyltransferase: glmU.
(5) UDP-N-acetyl-alpha-D-glucosamine => UDP-N-acetyl-3-(1-carboxyvinyl)-D-glucosamine. Phosphoenolpyruvate + UDP-N-acetyl-alpha-D-glucosamine <=> UDP-N-acetyl-3-(1-carboxyvinyl)-D-glucosamine + Orthophosphate (R00660, EC 2.5.1.7). Catalysed by UDP-N-acetylglucosamine 1-carboxyvinyltransferase: murA (HYN51_07445).
(6) UDP-N-acetyl-3-(1-carboxyvinyl)-D-glucosamine => UDP-N-acetylmuramate. UDP-N-acetylmuramate + NAD+ <=> UDP-N-acetyl-3-(1-carboxyvinyl)-D-glucosamine + NADH + H+ (R03191, EC 1.3.1.98). Catalysed by UDP-N-acetylmuramate dehydrogenase: HYN51_11175. Alternatively: UDP-N-acetylmuramate + NADP+ <=> UDP-N-acetyl-3-(1-carboxyvinyl)-D-glucosamine + NADPH + H+ (R03192, EC 1.3.1.98). Catalysed by UDP-N-acetylmuramate dehydrogenase: HYN51_11175.

[UDP-Gal biosynthesis, Gal => UDP-Gal (module M00554, complete in this genome)]
(1) alpha-D-Galactose => alpha-D-Galactose 1-phosphate. ATP + alpha-D-Galactose <=> ADP + alpha-D-Galactose 1-phosphate (R01092, EC 2.7.1.6). Catalysed by galactokinase: HYN51_03110.
(2) alpha-D-Galactose 1-phosphate <=> UDP-alpha-D-galactose. UDP-glucose + alpha-D-Galactose 1-phosphate <=> D-Glucose 1-phosphate + UDP-alpha-D-galactose (R00955, EC 2.7.7.12). Catalysed by UDPglucose--hexose-1-phosphate uridylyltransferase: HYN51_03105.

[UDP-GlcA/GalA biosynthesis, UDP-Glc => UDP-GlcA => UDP-GalA (module M00999, complete in this genome)]
(1) UDP-glucose => UDP-glucuronate. UDP-glucose + H2O + 2 NAD+ <=> UDP-glucuronate + 2 NADH + 2 H+ (R00286, EC 1.1.1.22). Catalysed by UDPglucose 6-dehydrogenase: HYN51_00200.
(2) UDP-glucuronate <=> UDP-D-galacturonate (R01385, EC 5.1.3.6). Catalysed by UDP-glucuronate 4-epimerase: HYN51_00205.

[UDP-Glc biosynthesis, Glc => UDP-Glc (module M00549, partly present)]
(1) alpha-D-Glucose => alpha-D-Glucose 6-phosphate. Reaction R01786 or R02189. No gene is listed for this step.
(2) alpha-D-Glucose 6-phosphate <=> D-Glucose 1-phosphate. D-Glucose 1-phosphate <=> alpha-D-Glucose 6-phosphate (R00959, EC 5.4.2.2). Catalysed by phosphoglucomutase: HYN51_03315.
(3) D-Glucose 1-phosphate <=> UDP-glucose. UTP + D-Glucose 1-phosphate <=> Diphosphate + UDP-glucose (R00289, EC 2.7.7.9). Catalysed by UTP--glucose-1-phosphate uridylyltransferase: HYN51_00195.

[Further reactions]
* 1,6-Anhydro-N-acetyl-beta-muramate => N-Acetylmuramic acid 6-phosphate. ATP + 1,6-Anhydro-N-acetyl-beta-muramate + H2O <=> ADP + N-Acetylmuramic acid 6-phosphate (R12755, EC 2.7.1.170). Catalysed by anhydro-N-acetylmuramic acid kinase: HYN51_01790.
* N-Acetyl-D-glucosamine => N-Acetyl-D-glucosamine 6-phosphate. ATP + N-Acetyl-D-glucosamine <=> ADP + N-Acetyl-D-glucosamine 6-phosphate (R01201, EC 2.7.1.59). Catalysed by N-acetylglucosamine kinase: HYN51_00565, HYN51_01830.
* UDP-glucose <=> UDP-alpha-D-galactose (R00291, EC 5.1.3.2). Catalysed by UDP-glucose 4-epimerase: galE (HYN51_03100), galE (HYN51_14525).
* D-Glucosamine 6-phosphate => D-Fructose 6-phosphate. D-Glucosamine 6-phosphate + H2O <=> D-Fructose 6-phosphate + Ammonia (R00765, EC 3.5.99.6). Catalysed by glucosamine-6-phosphate deaminase: HYN51_03365.
* UDP-N-acetyl-alpha-D-glucosamine <=> UDP-N-acetyl-D-mannosamine (R00420, EC 5.1.3.14). Catalysed by UDP-N-acetylglucosamine 2-epimerase (non-hydrolysing): HYN51_09740.
* Chitin => N-Acetyl-D-glucosamine. Chitin + H2O <=> N-Acetyl-D-glucosamine + Chitin (R01206, EC 3.2.1.14). Catalysed by chitinase: HYN51_07245; bifunctional chitinase/lysozyme: HYN51_07240.
* N-Acetyl-D-glucosamine 6-phosphate => D-Glucosamine 6-phosphate. N-Acetyl-D-glucosamine 6-phosphate + H2O <=> D-Glucosamine 6-phosphate + Acetate (R02059, EC 3.5.1.25). Catalysed by N-acetylglucosamine-6-phosphate deacetylase: HYN51_03370.
* N-Acetyl-D-glucosamine => N-Acetyl-D-glucosamine 6-phosphate. Protein N(pi)-phospho-L-histidine + N-Acetyl-D-glucosamine <=> Protein histidine + N-Acetyl-D-glucosamine 6-phosphate (R05199, EC 2.7.1.193). Catalysed by sugar PTS system EIIA component: HYN51_14465; N-acetylglucosamine PTS system EIICBA or EIICB component: HYN51_03360.
* Chitin => Chitobiose. Chitin + H2O <=> Chitobiose + Chitin (R02334, EC 3.2.1.14). Catalysed by chitinase: HYN51_07245; bifunctional chitinase/lysozyme: HYN51_07240.
* Chitobiose => N-Acetyl-D-glucosamine. Chitobiose + H2O <=> 2 N-Acetyl-D-glucosamine (R00022, EC 3.2.1.52). Catalysed by beta-N-acetylhexosaminidase: HYN51_00530; hexosaminidase: HYN51_05485.
* N-Acetylmuramic acid 6-phosphate <=> N-Acetyl-D-glucosamine 6-phosphate. (R)-Lactate + N-Acetyl-D-glucosamine 6-phosphate <=> N-Acetylmuramic acid 6-phosphate + H2O (R08555, EC 4.2.1.126). Catalysed by N-acetylmuramic acid 6-phosphate etherase: murQ (HYN51_14735).
* N-Acetylmuramate => N-Acetylmuramic acid 6-phosphate. N-Acetylmuramate + Protein N(pi)-phospho-L-histidine <=> N-Acetylmuramic acid 6-phosphate + Protein histidine (R08559, EC 2.7.1.192). Catalysed by sugar PTS system EIIA component: HYN51_14465.
* alpha-D-Glucose 6-phosphate <=> beta-D-Fructose 6-phosphate (R02740, EC 5.3.1.9). Catalysed by glucose-6-phosphate isomerase: HYN51_07865.
* alpha-D-Glucose 6-phosphate <=> D-Fructose 6-phosphate (R13199, EC 5.3.1.9). Catalysed by glucose-6-phosphate isomerase: HYN51_07865.
* D-Glucose 1-phosphate <=> ADP-glucose. ATP + D-Glucose 1-phosphate <=> Diphosphate + ADP-glucose (R00948, EC 2.7.7.27). Catalysed by glucose-1-phosphate adenylyltransferase: glgC (HYN51_02905).
* D-Fructose => D-Fructose 6-phosphate. ATP + D-Fructose <=> ADP + D-Fructose 6-phosphate (R00760, EC 2.7.1.4). Catalysed by fructokinase: HYN51_04860.
* D-Glucose => alpha-D-Glucose 6-phosphate. Protein N(pi)-phospho-L-histidine + D-Glucose <=> Protein histidine + alpha-D-Glucose 6-phosphate (R02738, EC 2.7.1.199). Catalysed by sugar PTS system EIIA component: HYN51_14465; glucose PTS system EIICB or EIICBA component: HYN51_15810.

[Other genes on the map]
* HYN51_09735: UDP-N-acetyl-D-mannosamine dehydrogenase [K02472; EC 1.1.1.336]
* HYN51_14555: N-acetyltransferase [K13018; EC 2.3.1.201]
* HYN51_11420: bifunctional UDP-4-amino-4-deoxy-L-arabinose formyltransferase/UDP-glucuronic acid oxidase ArnA [K10011; EC 2.1.2.13, 1.1.1.305]
* HYN51_11410: UDP-4-amino-4-deoxy-L-arabinose aminotransferase [K07806; EC 2.6.1.87]
* HYN51_11415: undecaprenyl-phosphate 4-deoxy-4-formamido-L-arabinose transferase [K10012; EC 2.4.2.53]
* HYN51_11425: 4-deoxy-4-formamido-L-arabinose-phosphoundecaprenol deformylase [K13014; EC 3.5.1.-]

[Modules complete in this genome]
* UDP-Gal biosynthesis, Gal => UDP-Gal (M00554)
* UDP-GlcNAc biosynthesis, prokaryotes, Fru-6P => UDP-GlcNAc (M00909)
* UDP-MurNAc biosynthesis, Fru-6P => UDP-MurNAc (M00995)
* UDP-GlcA/GalA biosynthesis, UDP-Glc => UDP-GlcA => UDP-GalA (M00999)
